Pentose phosphate pathway in Tepidibacillus fermentans

Class: Carbohydrate degradation. Proteins placed by automatic annotation (unreviewed entries).

Sub-pathway: D-ribose 5-phosphate from D-ribulose 5-phosphate (non-oxidative stage)
Step 1 of 1: ribose-5-phosphate isomerase (EC 5.3.1.6). Genes: rpiA (EDD72_10134, A0A4R3KKG9)
  aldehydo-D-ribose 5-phosphate = D-ribulose 5-phosphate [RHEA:14657]

Sub-pathway: D-glyceraldehyde 3-phosphate and beta-D-fructose 6-phosphate from D-ribose 5-phosphate and D-xylulose 5-phosphate (non-oxidative stage)
Step 2 of 3: transaldolase (EC 2.2.1.2). Genes: tal (EDD72_1108, A0A4R3KFZ0)
  D-sedoheptulose 7-phosphate + D-glyceraldehyde 3-phosphate = D-erythrose 4-phosphate + beta-D-fructose 6-phosphate [RHEA:17053]

Sub-pathway: D-ribulose 5-phosphate from D-glucose 6-phosphate (oxidative stage)
Step 1 of 3: glucose-6-phosphate dehydrogenase (NADP(+)) (EC 1.1.1.49); glucose-6-phosphate dehydrogenase [NAD(P)(+)] (EC 1.1.1.363). Genes: zwf (EDD72_10139, A0A4R3KMY3)
  D-glucose 6-phosphate + NADP(+) = 6-phospho-D-glucono-1,5-lactone + NADPH + H(+) [RHEA:15841]
